Gut microbiome atlas model msp_1906: Glycine, serine and threonine metabolism
Organism: unclassified Anaerostipes (metagenomic species pangenome msp_1906)
10 reactions.
The model file names no subsystems; reactions are grouped by the subsystem or pathway that their identifiers have in BiGG, VMH, KEGG or MetaCyc, so a group may be only a fragment of its pathway.

1. ATP:L-aspartate 4-phosphotransferase, EC 2.7.2.4
   ATP + L-Aspartate + H+ <=> ADP + 4-Phospho-L-aspartate  (cytosol)

2. L-Aspartate-4-semialdehyde:NADP+ oxidoreductase (phosphorylating), EC 1.2.1.11
   NADP + Phosphate + L-Aspartate4-semialdehyde <=> NADPH + 4-Phospho-L-aspartate  (cytosol)

3. Sarcosine:oxygen oxidoreductase (demethylating), EC 1.5.3.1
   H2O + O2 + Sarcosine => H2O2 + Glycine + Formaldehyde  (cytosol)

4. D-Glycerate:NADP+ 2-oxidoreductase, EC 1.1.1.26, 1.1.1.29, 1.1.1.81
   NADH + H+ + Hydroxypyruvate => NAD + Glycerate  (cytosol)

5. D-Glycerate:NADP+ 2-oxidoreductase, EC 1.1.1.79, 1.1.1.81
   NADPH + H+ + Hydroxypyruvate => NADP + Glycerate  (cytosol)

6. L-Threonine:NAD+ oxidoreductase, EC 1.1.1.103
   NADH + H+ + L-2-Amino-acetoacetate => NAD + L-Threonine  (cytosol)

7. 3-Phospho-D-glycerate:NAD+ 2-oxidoreductase, EC 1.1.1.95
   NADH + H+ + 3-Phosphonooxypyruvate => NAD + 3-Phosphoglycerate  (cytosol)

8. L-Serine hydro-lyase (adding indoleglycerol-phosphate), EC 4.2.1.20
   L-Serine + Indoleglycerol phosphate => H2O + L-Tryptophan + Glyceraldehyde3-phosphate  (cytosol)

9. L-2,4-diaminobutyrate:2-oxoglutarate 4-aminotransferase, EC 2.6.1.76
   L-Glutamate + L-Aspartate4-semialdehyde <=> 2-Oxoglutarate + L-2,4-Diaminobutyrate  (cytosol)

10. L-2,4-diaminobutanoate carboxy-lyase, EC 4.1.1.86
   H+ + L-2,4-Diaminobutyrate => CO2 + 1,3-Propanediamine  (cytosol)